Cell cycle organisation > cell cycle control > regulation > MuvB/DREAM regulatory complexes > component LIN52-like
Marchantia polymorpha, MapMan bin assignment (PLAZA 5.0)

Identifier: 13.1.2.1.2
Parent bin: Cell cycle organisation > cell cycle control > regulation > MuvB/DREAM regulatory complexes

Genes assigned to this bin (1):
- Mapoly0074s0020
